Organism: Phyllostachys edulis
Source: MapMan bin assignment (PLAZA 5.0)

Genes assigned to this bin (2):
- PH02Gene43297
- PH02Gene09919

MapMan bin: Multi-process regulation > SnRK1-kinase regulatory system > SnRK1-activating protein kinase (GRIK)
Identifier: 27.3.2
Parent bin: Multi-process regulation > SnRK1-kinase regulatory system
